A KEGG organism pathway
Organism: Asticcacaulis sp. ZE23SCel15 (Prokaryotes > Bacteria > Alphaproteobacteria > Asticcacaulis)
Derived from the reference map by orthology, which does not show that the pathway is active here.

Reaction sequence 1
(1) Pantothenate => D-4'-Phosphopantothenate. ATP + Pantothenate <=> ADP + D-4'-Phosphopantothenate (R03018, EC 2.7.1.33). Catalysed by type III pantothenate kinase: Q1W73_13055.
(2) D-4'-Phosphopantothenate => (R)-4'-Phosphopantothenoyl-L-cysteine. CTP + D-4'-Phosphopantothenate + L-Cysteine <=> CMP + Diphosphate + (R)-4'-Phosphopantothenoyl-L-cysteine (R04231, EC 6.3.2.5). Catalysed by phosphopantothenoylcysteine decarboxylase / phosphopantothenate---cysteine ligase: coaBC (Q1W73_05760).
(3) (R)-4'-Phosphopantothenoyl-L-cysteine => Pantetheine 4'-phosphate. (R)-4'-Phosphopantothenoyl-L-cysteine <=> Pantetheine 4'-phosphate + CO2 (R03269, EC 4.1.1.36). Catalysed by phosphopantothenoylcysteine decarboxylase / phosphopantothenate---cysteine ligase: coaBC.
(4) Pantetheine 4'-phosphate <=> Dephospho-CoA. ATP + Pantetheine 4'-phosphate <=> Diphosphate + Dephospho-CoA (R03035, EC 2.7.7.3). Catalysed by pantetheine-phosphate adenylyltransferase: coaD (Q1W73_11570).
(5) Dephospho-CoA => CoA. ATP + Dephospho-CoA <=> ADP + CoA (R00130, EC 2.7.1.24). Catalysed by dephospho-CoA kinase: coaE (Q1W73_04785).

Reaction sequence 2 (genes listed for only part of it)
(1) L-Valine <=> 3-Methyl-2-oxobutanoic acid. L-Valine + 2-Oxoglutarate <=> 3-Methyl-2-oxobutanoic acid + L-Glutamate (R01214, EC 2.6.1.42). Catalysed by branched-chain amino acid aminotransferase: Q1W73_03425.
(2) 3-Methyl-2-oxobutanoic acid => 2-Dehydropantoate. 5,10-Methylenetetrahydrofolate + 3-Methyl-2-oxobutanoic acid + H2O <=> Tetrahydrofolate + 2-Dehydropantoate (R01226, EC 2.1.2.11). Catalysed by 3-methyl-2-oxobutanoate hydroxymethyltransferase: panB (Q1W73_11690).
(3) 2-Dehydropantoate <=> (R)-Pantoate. Reaction R02472. No gene is listed for this step.
(4) New starting compound: L-Aspartate => beta-Alanine. L-Aspartate <=> beta-Alanine + CO2 (R00489, EC 4.1.1.11). Catalysed by aspartate 1-decarboxylase: Q1W73_02760.
(5) (R)-Pantoate + beta-Alanine => Pantothenate. ATP + (R)-Pantoate + beta-Alanine <=> AMP + Diphosphate + Pantothenate (R02473, EC 6.3.2.1). Catalysed by pantoate--beta-alanine ligase: panC (Q1W73_15625).

Further reactions
- Pantetheine 4'-phosphate <=> Dephospho-CoA. Dephospho-CoA + H2O <=> Pantetheine 4'-phosphate + AMP (R03036, EC 3.6.1.9). Catalysed by nucleoside triphosphate diphosphatase: mazG (Q1W73_13260).
- CoA + Apo-[acyl-carrier protein] => Acyl-carrier protein + Adenosine 3',5'-bisphosphate. CoA + Apo-[acyl-carrier protein] <=> Adenosine 3',5'-bisphosphate + Acyl-carrier protein (R01625, EC 2.7.8.7). Catalysed by holo-[acyl-carrier protein] synthase: acpS (Q1W73_12390).
- Pyruvate => (S)-2-Acetolactate. (S)-2-Acetolactate + CO2 <=> 2 Pyruvate (R00226, EC 2.2.1.6). Catalysed by acetolactate synthase I/II/III large subunit: Q1W73_02260, ilvG (Q1W73_03415).
- (S)-2-Acetolactate => (R)-2,3-Dihydroxy-3-methylbutanoate. (R)-2,3-Dihydroxy-3-methylbutanoate + NADP+ <=> (S)-2-Acetolactate + NADPH + H+ (R04439, EC 1.1.1.86). Catalysed by ketol-acid reductoisomerase: ilvC (Q1W73_03410), ilvC (Q1W73_09580).
- (R)-2,3-Dihydroxy-3-methylbutanoate => 3-Methyl-2-oxobutanoic acid. (R)-2,3-Dihydroxy-3-methylbutanoate <=> 3-Methyl-2-oxobutanoic acid + H2O (R04441, EC 4.2.1.9). Catalysed by dihydroxy-acid dehydratase: ilvD (Q1W73_03395).
- Pantetheine => Pantetheine 4'-phosphate. ATP + Pantetheine <=> ADP + Pantetheine 4'-phosphate (R02971, EC 2.7.1.33). Catalysed by type III pantothenate kinase: Q1W73_13055.
- N-((R)-Pantothenoyl)-L-cysteine => (R)-4'-Phosphopantothenoyl-L-cysteine. ATP + N-((R)-Pantothenoyl)-L-cysteine <=> ADP + (R)-4'-Phosphopantothenoyl-L-cysteine (R04391, EC 2.7.1.33). Catalysed by type III pantothenate kinase: Q1W73_13055.

The pathway described above: Pantothenate and CoA biosynthesis - Asticcacaulis sp. ZE23SCel15
KEGG pathway asti00770
Class: Metabolism > Metabolism of cofactors and vitamins

Modules complete in this genome
- Coenzyme A biosynthesis, pantothenate => CoA (M00120)
